Protein lipoylation via exogenous pathway in Pelecanoides urinatrix

Class: Protein modification. Proteins placed by automatic annotation (unreviewed entries).

Sub-pathway: protein N(6)-(lipoyl)lysine from lipoate
Step 2 of 2: lipoyl amidotransferase (EC 2.3.1.200). Genes: Lipt1 (PELURI_R03918, A0A7L3BTI3)
  N(6)-[(R)-lipoyl]-L-lysyl-[glycine-cleavage complex H protein] + L-lysyl-[lipoyl-carrier protein] = L-lysyl-[glycine-cleavage complex H protein] + N(6)-[(R)-lipoyl]-L-lysyl-[lipoyl-carrier protein] [RHEA:16413]
  (R)-lipoyl-5'-AMP + L-lysyl-[lipoyl-carrier protein] = N(6)-[(R)-lipoyl]-L-lysyl-[lipoyl-carrier protein] + AMP + 2 H(+) [RHEA:20473]
